Pathway: Two-component system - Rheinheimera sp. D18
KEGG pathway rhh02020
Organism: Rheinheimera sp. D18 (Prokaryotes > Bacteria > other Gammaproteobacteria > Rheinheimera)
The steps and any description are KEGG's general ones. This genome's genes are matched to them by orthology.
Class: Environmental Information Processing > Signal transduction

[Interactions and regulation (reference wiring, genes placed by orthology)]
- Orthophosphate is linked to phoR (relation type not given).
- phoR activates phoB by phosphorylation.
- phoB induces expression of E0Z06_05590 [ALP].
- Nitrate/Nitrite is linked to E0Z06_09180 [narX] (relation type not given).
- E0Z06_09180 [narX] activates narL by phosphorylation.
- narL induces expression of E0Z06_09185 [narG], narH, narJ and narI.
- Magnesium cation is linked to E0Z06_08705 [phoQ] (relation type not given).
- E0Z06_08705 [phoQ] activates E0Z06_08700 [phoP] by phosphorylation.
- Polymyxin B is linked to E0Z06_08705 [phoQ] (relation type not given).
- Potassium cation is linked to envZ (relation type not given).
- envZ activates ompR by phosphorylation.
- E0Z06_11715 [cpxA] activates E0Z06_11710 [cpxR] by phosphorylation.
- E0Z06_11710 [cpxR] induces expression of E0Z06_01530 [degP].
- csrA induces expression of barA.
- barA activates uvrY by phosphorylation.
- Copper is linked to E0Z06_09060 [cusS] (relation type not given).
- E0Z06_09060 [cusS] activates E0Z06_09055 [cusR] by phosphorylation.
- E0Z06_09055 [cusR] induces expression of E0Z06_02975 [cusB] and E0Z06_02970 [cusA].
- L-Noradrenaline/L-Adrenaline activates E0Z06_04360 [qseC].
- E0Z06_04360 [qseC] activates E0Z06_04365 [qseB] by phosphorylation.
- E0Z06_04365 [qseB] induces expression of E0Z06_10400 [fliC] group (E0Z06_10400 [fliC], E0Z06_10405 [fliC], E0Z06_10410 [fliC], E0Z06_10225 [fliC]), E0Z06_10115 [fliA] and pomA/E0Z06_10090 [motA].
- Ubiquinone/Menaquinone/2-Demethylmenaquinone inhibits E0Z06_10980 [arcB].
- E0Z06_10980 [arcB] activates arcA by phosphorylation.
- E0Z06_15325 [desK] activates E0Z06_15330 [desR] by phosphorylation.
- glnD activates glnB.
- glnB activates E0Z06_11695 [glnL].
- E0Z06_11695 [glnL] activates E0Z06_11700 [glnG] by phosphorylation.
- E0Z06_11700 [glnG] induces expression of E0Z06_11685 [glnA].
- Nitrogen is linked to E0Z06_11695 [glnL] (relation type not given).
- E0Z06_01455 [rpoN] induces expression of E0Z06_02655 [pilA]/E0Z06_02660 [pilA].
- L-Noradrenaline/L-Adrenaline is linked to E0Z06_04360 [qseC] (relation type not given).
- E0Z06_04360 [qseC] indirectly activates E0Z06_00945 [glrK].
- E0Z06_00945 [glrK] activates the complex of E0Z06_00935 [glrR] + E0Z06_01455 [rpoN] by phosphorylation.
- The complex of E0Z06_10100 [cheA] + E0Z06_09120 [aer] group (E0Z06_09120 [aer], E0Z06_10760 [aer], E0Z06_08985 [mcp], E0Z06_00975 [mcp], E0Z06_01375 [mcp], E0Z06_01635 [mcp], E0Z06_14405 [mcp], E0Z06_11330 [mcp], E0Z06_04065 [mcp], E0Z06_04390 [mcp]) + E0Z06_10070 [cheW]/E0Z06_10075 [cheW] activates cheY/E0Z06_00075 [cheY], E0Z06_10095 [cheB] and E0Z06_10475 [cheV]/E0Z06_05210 [cheV] by phosphorylation.
- E0Z06_10095 [cheB] inhibits E0Z06_09120 [aer] group by demethylation.
- E0Z06_10470 [cheR] activates E0Z06_09120 [aer] group by methylation.
- E0Z06_12080 [algZ] activates E0Z06_12075 [algR] by phosphorylation.
- E0Z06_10220 [flrA] induces expression of E0Z06_10215 [flrB].
- E0Z06_10215 [flrB] activates E0Z06_10210 [flrC] by phosphorylation.
- E0Z06_01455 [rpoN] induces expression of E0Z06_10215 [flrB].
- E0Z06_09475 [regA] induces expression of petA, E0Z06_01560 [CYTB], E0Z06_01565 [CYC1], ccoN, ccoO, E0Z06_07985 [ccoQ], ccoP, E0Z06_02810 [cydA], cydB and cydX.
- flgM inhibits E0Z06_10115 [fliA].

[Genes]
- phoR (E0Z06_12870): phosphate regulon sensor histidine kinase PhoR [K07636; EC 2.7.13.3]
- phoB (E0Z06_12875): phosphate regulon transcriptional regulatory protein PhoB [K07657]
- E0Z06_05590: alkaline phosphatase [K01077; EC 3.1.3.1]
- E0Z06_12915: phosphonate ABC transporter substrate-binding protein [K02040]
- E0Z06_08705: GHKL domain-containing protein [K07637; EC 2.7.13.3]
- E0Z06_08700: response regulator transcription factor [K07660]
- envZ (E0Z06_00715): two-component system sensor histidine kinase EnvZ [K07638; EC 2.7.13.3]
- ompR (E0Z06_00710): two-component system response regulator OmpR [K07659]
- E0Z06_11715: HAMP domain-containing protein [K07640; EC 2.7.13.3]
- E0Z06_11710: response regulator transcription factor [K07662]
- E0Z06_01530: DegQ family serine endoprotease [K04771; EC 3.4.21.107]
- E0Z06_14930: efflux RND transporter periplasmic adaptor subunit [K07799]
- E0Z06_14925: multidrug efflux RND transporter permease subunit [K07788]
- E0Z06_14920: acriflavine resistance protein B [K07789]
- E0Z06_09060: heavy metal sensor histidine kinase [K07644; EC 2.7.13.3]
- E0Z06_09055: response regulator [K07665]
- E0Z06_02975: efflux RND transporter periplasmic adaptor subunit [K07798]
- E0Z06_02970: efflux RND transporter permease subunit [K07787]
- E0Z06_04360: GHKL domain-containing protein [K07645; EC 2.7.13.3]
- E0Z06_04365: response regulator transcription factor [K07666]
- E0Z06_10400: flagellin FliC [K02406]
- E0Z06_10405: flagellin FliC [K02406]
- E0Z06_10410: flagellin FliC [K02406]
- E0Z06_10225: flagellin [K02406]
- E0Z06_10115: RNA polymerase sigma factor FliA [K02405]
- pomA (E0Z06_05330): flagellar motor protein PomA [K02556]
- E0Z06_10090: flagellar motor protein [K02556]
- E0Z06_10980: response regulator [K07648; EC 2.7.13.3]
- arcA (E0Z06_10975): two-component system response regulator ArcA [K07773]
- E0Z06_00625: heme A synthase [K02259; EC 1.17.99.9]
- E0Z06_13880: PAS domain S-box protein [K07652; EC 2.7.13.3]
- dnaA (E0Z06_00005): chromosomal replication initiator protein DnaA [K02313]
- E0Z06_13670: peptidase M15 [K08641; EC 3.4.13.22]
- E0Z06_07385: NAD-dependent malic enzyme [K00027; EC 1.1.1.38]
- E0Z06_12080: sensor histidine kinase [K08082; EC 2.7.13.3]
- E0Z06_12075: response regulator transcription factor [K08083]
- E0Z06_06255: ATP-binding cassette domain-containing protein [K09697; EC 7.2.2.4]
- E0Z06_06260: ABC transporter permease [K09696]
- E0Z06_09180: HAMP domain-containing protein [K07673; EC 2.7.13.3]
- narL (E0Z06_09170): two-component system response regulator NarL [K07684]
- E0Z06_09185: nitrate reductase subunit alpha [K00370; EC 1.7.5.1, 1.7.99.-]
- narH (E0Z06_09190): nitrate reductase subunit beta [K00371; EC 1.7.5.1, 1.7.99.-]
- narI (E0Z06_09200): respiratory nitrate reductase subunit gamma [K00374; EC 1.7.5.1, 1.7.99.-]
- narJ (E0Z06_09195): nitrate reductase molybdenum cofactor assembly chaperone [K00373]
- barA (E0Z06_04205): two-component sensor histidine kinase BarA [K07678; EC 2.7.13.3]
- uvrY (E0Z06_07110): two-component system response regulator UvrY [K07689]
- csrA (E0Z06_11205): carbon storage regulator [K03563]
- E0Z06_10000: class A beta-lactamase-related serine hydrolase [K01467; EC 3.5.2.6]
- E0Z06_15325: sensor histidine kinase [K07778; EC 2.7.13.3]
- E0Z06_15330: response regulator transcription factor [K07693]
- E0Z06_10560: molecular chaperone [K07346]
- glnD (E0Z06_11530): bifunctional uridylyltransferase/uridylyl-removing protein GlnD [K00990; EC 2.7.7.59]
- glnB (E0Z06_11985): nitrogen regulatory protein P-II [K04751]
- E0Z06_11695: nitrogen regulation protein NR(II) [K07708; EC 2.7.13.3]
- E0Z06_11700: nitrogen regulation protein NR(I) [K07712]
- E0Z06_11685: glutamate--ammonia ligase [K01915; EC 6.3.1.2]
- E0Z06_06440: acetyl-CoA C-acyltransferase [K00626; EC 2.3.1.9]
- E0Z06_05780: acetyl-CoA C-acyltransferase [K00626; EC 2.3.1.9]
- E0Z06_01455: RNA polymerase factor sigma-54 [K03092]
- E0Z06_02655: pilin [K02650]
- E0Z06_02660: pilin [K02650]
- E0Z06_00945: HAMP domain-containing histidine kinase [K07711; EC 2.7.13.3]
- E0Z06_00935: response regulator [K07715]
- E0Z06_10470: protein-glutamate O-methyltransferase CheR [K00575; EC 2.1.1.80]
- E0Z06_08985: methyl-accepting chemotaxis protein [K03406]
- E0Z06_00975: methyl-accepting chemotaxis protein [K03406]
- E0Z06_01375: methyl-accepting chemotaxis protein [K03406]
- E0Z06_01635: methyl-accepting chemotaxis protein [K03406]
- E0Z06_14405: methyl-accepting chemotaxis protein [K03406]
- E0Z06_11330: methyl-accepting chemotaxis protein [K03406]
- E0Z06_04065: PAS domain S-box protein [K03406]
- E0Z06_04390: methyl-accepting chemotaxis protein [K03406]
- E0Z06_09120: PAS domain S-box protein [K03776]
- E0Z06_10760: PAS domain S-box protein [K03776]
- E0Z06_10070: chemotaxis protein CheW [K03408]
- E0Z06_10075: chemotaxis protein CheW [K03408]
- E0Z06_10100: chemotaxis protein CheA [K03407; EC 2.7.13.3]
- E0Z06_00075: response regulator [K03413]
- cheY (E0Z06_10110): chemotaxis protein CheY [K03413]
- E0Z06_10095: chemotaxis response regulator protein-glutamate methylesterase [K03412; EC 3.1.1.61, 3.5.1.44]
- E0Z06_10475: chemotaxis signal transduction protein CheV [K03415]
- E0Z06_05210: chemotaxis signal transduction protein CheV [K03415]
- E0Z06_10220: sigma-54-dependent Fis family transcriptional regulator [K10941]
- E0Z06_10215: PAS domain-containing sensor histidine kinase [K10942; EC 2.7.13.3]
- E0Z06_10210: sigma-54-dependent Fis family transcriptional regulator [K10943]
- E0Z06_02745: glutaminase [K01425; EC 3.5.1.2]
- E0Z06_09475: response regulator [K15012]
- petA (E0Z06_01555): ubiquinol-cytochrome c reductase iron-sulfur subunit [K00411; EC 7.1.1.8]
- E0Z06_01560: cytochrome bc complex cytochrome b subunit [K00412]
- E0Z06_01565: cytochrome c1 [K00413]
- ccoN (E0Z06_07975): cytochrome-c oxidase, cbb3-type subunit I [K00404; EC 7.1.1.9]
- ccoO (E0Z06_07980): cytochrome-c oxidase, cbb3-type subunit II [K00405]
- E0Z06_07985: cbb3-type cytochrome c oxidase subunit 3 [K00407]
- ccoP (E0Z06_07990): cytochrome-c oxidase, cbb3-type subunit III [K00406]
- E0Z06_02810: cytochrome bd-I ubiquinol oxidase subunit CydA [K00425; EC 7.1.1.7]
- cydB (E0Z06_02805): cytochrome d ubiquinol oxidase subunit II [K00426; EC 7.1.1.7]
- cydX (E0Z06_02800): cytochrome bd-I oxidase subunit CydX [K00424; EC 7.1.1.7]
- tolC (E0Z06_01945): outer membrane channel protein TolC [K12340]
- E0Z06_08775: sugar ABC transporter substrate-binding protein [K01991]
- E0Z06_09960: sugar transporter [K01991]
- E0Z06_07490: low molecular weight phosphotyrosine protein phosphatase [K25307; EC 3.1.3.48]
- E0Z06_09975: UDP-N-acetylglucosamine 2-epimerase (non-hydrolyzing) [K01791; EC 5.1.3.14]
- E0Z06_09840: UDP-N-acetyl-D-mannosamine dehydrogenase [K02472; EC 1.1.1.336]
- flgM (E0Z06_10485): flagellar biosynthesis anti-sigma factor FlgM [K02398]
